Organism: Xylophilus rhododendri. Proteins placed by automatic annotation (unreviewed entries).

Member: enoyl-[acyl-carrier-protein] reductase (NADH) (EC 1.3.1.9). Genes: fabI (GT347_01725, A0A857J150)
  a 2,3-saturated acyl-[ACP] + NAD(+) = a (2E)-enoyl-[ACP] + NADH + H(+) [RHEA:10240]
Member: beta-ketoacyl-[acyl-carrier-protein] synthase III (EC 2.3.1.180). Genes: fabH (GT347_08585, A0A857J2R3)
  malonyl-[ACP] + acetyl-CoA + H(+) = 3-oxobutanoyl-[ACP] + CO2 + CoA [RHEA:12080]
Member: 3-oxoacyl-[acyl-carrier-protein] reductase (EC 1.1.1.100). Genes: fabG (GT347_08575, A0A857J295)
  a (3R)-hydroxyacyl-[ACP] + NADP(+) = a 3-oxoacyl-[ACP] + NADPH + H(+) [RHEA:17397]
Member: beta-ketoacyl-[acyl-carrier-protein] synthase I (EC 2.3.1.41); beta-ketoacyl-[acyl-carrier-protein] synthase II (EC 2.3.1.179). Genes: fabF (GT347_08565, A0A857J4T5)
  a fatty acyl-[ACP] + malonyl-[ACP] + H(+) = a 3-oxoacyl-[ACP] + holo-[ACP] + CO2 [RHEA:22836]
  (9Z)-hexadecenoyl-[ACP] + malonyl-[ACP] + H(+) = 3-oxo-(11Z)-octadecenoyl-[ACP] + holo-[ACP] + CO2 [RHEA:55040]
Other members. Genes: acpP (GT347_08570, A0A857J486), GT347_18605 (A0A857JAQ1)

Pathway: fatty acid biosynthesis (lipid metabolism) in Xylophilus rhododendri.
